Organism: Vaccinium macrocarpon
Source: MapMan bin assignment (PLAZA 5.0)

Genes assigned to this bin (1):
- vmacro04273

MapMan bin: DNA damage response > homologous recombination repair (HR) > BRCC DNA-damage response complex > component BRCA2
Identifier: 14.3.2.1
Parent bin: DNA damage response > homologous recombination repair (HR) > BRCC DNA-damage response complex
